A KEGG organism pathway
Organism: Geobacillus zalihae (Prokaryotes > Bacteria > Bacilli > Geobacillus)
Genes are placed on KEGG's reference pathway by orthology. The organism may not use every step.

[Reactions]
  L-Glutamate <=> Ammonia + 2-Oxoglutarate. L-Glutamate + NAD+ + H2O <=> 2-Oxoglutarate + Ammonia + NADH + H+ (R00243, EC 1.4.1.2). Catalysed by glutamate dehydrogenase: IC807_07330, IC807_14490.
  L-Glutamate <=> Ammonia + 2-Oxoglutarate. L-Glutamate + NADP+ + H2O <=> 2-Oxoglutarate + Ammonia + NADPH + H+ (R00248, EC 1.4.1.13). Catalysed by glutamate synthase (NADPH) large chain: gltB (IC807_03015); glutamate synthase (NADPH) small chain: IC807_03020.
  L-Glutamine + 2-Oxoglutarate => L-Glutamate. 2 L-Glutamate + NADP+ <=> L-Glutamine + 2-Oxoglutarate + NADPH + H+ (R00114, EC 1.4.1.13). Catalysed by glutamate synthase (NADPH) large chain: gltB; glutamate synthase (NADPH) small chain: IC807_03020.
  L-Glutamate => L-Glutamine. ATP + L-Glutamate + Ammonia <=> ADP + Orthophosphate + L-Glutamine (R00253, EC 6.3.1.2). Catalysed by glutamine synthetase: glnA (IC807_02255), glnA (IC807_04255).
  L-Glutamine => Ammonia + L-Glutamate. L-Glutamine + H2O <=> L-Glutamate + Ammonia (R00256, EC 3.5.1.2, 6.3.5.5). Catalysed by glutaminase: glsA (IC807_06725); carbamoyl-phosphate synthase large subunit: carB (IC807_01385), IC807_17610; carbamoyl-phosphate synthase small subunit: carA (IC807_01380), IC807_17605; phosphoribosylformylglycinamidine synthase subunit PurQ / glutaminase: purQ (IC807_14980).
  L-Glutamine => Carbamoyl phosphate. 2 ATP + L-Glutamine + HCO3- + H2O <=> 2 ADP + Orthophosphate + L-Glutamate + Carbamoyl phosphate (R00575, EC 6.3.5.5). Catalysed by carbamoyl-phosphate synthase large subunit: carB, IC807_17610; carbamoyl-phosphate synthase small subunit: carA, IC807_17605.
  2-Oxoglutaramate => 2-Oxoglutarate. 2-Oxoglutaramate + H2O <=> 2-Oxoglutarate + Ammonia (R00269, EC 3.5.1.3). Catalysed by omega-amidase: IC807_00520.
  L-Glutamine => D-Glucosamine 6-phosphate. L-Glutamine + D-Fructose 6-phosphate <=> L-Glutamate + D-Glucosamine 6-phosphate (R00768, EC 2.6.1.16). Catalysed by glutamine---fructose-6-phosphate transaminase (isomerizing): glmS (IC807_14420).
  L-Glutamine => 5-Phosphoribosylamine. 5-Phosphoribosylamine + Diphosphate + L-Glutamate <=> L-Glutamine + 5-Phospho-alpha-D-ribose 1-diphosphate + H2O (R01072, EC 2.4.2.14). Catalysed by amidophosphoribosyltransferase: IC807_14990.
  (S)-1-Pyrroline-5-carboxylate <=> L-Glutamate. (S)-1-Pyrroline-5-carboxylate + NAD+ + 2 H2O <=> L-Glutamate + NADH + H+ (R00707, EC 1.2.1.88). Catalysed by 1-pyrroline-5-carboxylate dehydrogenase: pruA (IC807_14480).
  (S)-1-Pyrroline-5-carboxylate <=> L-Glutamate. (S)-1-Pyrroline-5-carboxylate + NADP+ + 2 H2O <=> L-Glutamate + NADPH + H+ (R00708, EC 1.2.1.88). Catalysed by 1-pyrroline-5-carboxylate dehydrogenase: pruA.
  Pyruvate => L-Alanine. L-Alanine + NAD+ + H2O <=> Pyruvate + Ammonia + NADH + H+ (R00396, EC 1.4.1.1). Catalysed by alanine dehydrogenase: ald (IC807_09975), ald (IC807_13230).
  2-Oxosuccinamate => Oxaloacetate. 2-Oxosuccinamate + H2O <=> Oxaloacetate + Ammonia (R00348, EC 3.5.1.3). Catalysed by omega-amidase: IC807_00520.
  L-Aspartate <=> Oxaloacetate. L-Aspartate + 2-Oxoglutarate <=> Oxaloacetate + L-Glutamate (R00355, EC 2.6.1.1). Catalysed by aspartate aminotransferase: IC807_07020.
  L-Aspartate => Oxaloacetate. L-Aspartate + H2O + Oxygen <=> Oxaloacetate + Ammonia + Hydrogen peroxide (R00357, EC 1.4.3.16, 1.4.3.2). Catalysed by L-aspartate oxidase: nadB (IC807_09145); L-amino-acid oxidase: IC807_15060.
  L-Asparagine => L-Aspartate. L-Asparagine + H2O <=> L-Aspartate + Ammonia (R00485, EC 3.5.1.1). Catalysed by L-asparaginase: IC807_07320.
  L-Aspartate <=> L-Asparagine. ATP + L-Aspartate + L-Glutamine + H2O <=> AMP + Diphosphate + L-Asparagine + L-Glutamate (R00578, EC 6.3.5.4). Catalysed by asparagine synthase (glutamine-hydrolysing): asnB (IC807_00335), asnB (IC807_17050).
  L-Aspartate => N6-(1,2-Dicarboxyethyl)-AMP. GTP + IMP + L-Aspartate <=> GDP + Orthophosphate + N6-(1,2-Dicarboxyethyl)-AMP (R01135, EC 6.3.4.4). Catalysed by adenylosuccinate synthase: IC807_13365.
  N6-(1,2-Dicarboxyethyl)-AMP => Fumarate. N6-(1,2-Dicarboxyethyl)-AMP <=> Fumarate + AMP (R01083, EC 4.3.2.2). Catalysed by adenylosuccinate lyase: purB (IC807_14965).
  L-Aspartate => N-Carbamoyl-L-aspartate. Carbamoyl phosphate + L-Aspartate <=> Orthophosphate + N-Carbamoyl-L-aspartate (R01397, EC 2.1.3.2). Catalysed by aspartate carbamoyltransferase catalytic subunit: IC807_01370.
  L-Aspartate => N-(L-Arginino)succinate. ATP + L-Citrulline + L-Aspartate <=> AMP + Diphosphate + N-(L-Arginino)succinate (R01954, EC 6.3.4.5). Catalysed by argininosuccinate synthase: IC807_10000.
  N-(L-Arginino)succinate => Fumarate. N-(L-Arginino)succinate <=> Fumarate + L-Arginine (R01086, EC 4.3.2.1). Catalysed by argininosuccinate lyase: argH (IC807_09995).

The pathway described above: Alanine, aspartate and glutamate metabolism - Geobacillus zalihae
KEGG pathway gza00250
Class: Metabolism > Amino acid metabolism
